A KEGG organism pathway
Organism: Liquorilactobacillus mali (Prokaryotes > Bacteria > Bacilli > Liquorilactobacillus)
Derived from the reference map by orthology, which does not show that the pathway is active here.
Only part of this genome's gene assignments is listed here.

[Reactions]
- Protoporphyrin => Heme. Protoporphyrin + Fe2+ <=> Heme + 2 H+ (R00310, EC 4.98.1.1). Catalysed by protoporphyrin/coproporphyrin ferrochelatase: LM596_10640.
- Cob(II)yrinate a,c diamide => Adenosyl cobyrinate a,c diamide. 2 ATP + 2 Cob(II)yrinate a,c diamide + [Reduced NADPH---hemoprotein reductase] <=> 2 Triphosphate + 2 Adenosyl cobyrinate a,c diamide + [Oxidized NADPH---hemoprotein reductase] (R12184, EC 2.5.1.17). Catalysed by cob(I)alamin adenosyltransferase: LM596_10915.
- Coproporphyrin III => Fe-coproporphyrin III. Fe-coproporphyrin III + 2 H+ <=> Coproporphyrin III + Fe2+ (R11329, EC 4.99.1.9). Catalysed by protoporphyrin/coproporphyrin ferrochelatase: LM596_10640.
- Cob(I)yrinate a,c diamide => Adenosyl cobyrinate a,c diamide. Cob(I)yrinate a,c diamide + ATP <=> Adenosyl cobyrinate a,c diamide + Triphosphate (R05220, EC 2.5.1.17). Catalysed by cob(I)alamin adenosyltransferase: LM596_10915.
- Cob(I)alamin => Cobamide coenzyme. ATP + Cob(I)alamin <=> Triphosphate + Cobamide coenzyme (R01492, EC 2.5.1.17). Catalysed by cob(I)alamin adenosyltransferase: LM596_10915.
- Cobinamide => Adenosyl cobinamide. ATP + Cobinamide <=> Triphosphate + Adenosyl cobinamide (R07268, EC 2.5.1.17). Catalysed by cob(I)alamin adenosyltransferase: LM596_10915.

This pathway is Porphyrin metabolism - Liquorilactobacillus mali.
KEGG pathway lmal00860
Class: Metabolism > Metabolism of cofactors and vitamins
